Organism: Physcomitrium patens
Source: MapMan bin assignment (MapMan store resource 542)

Genes assigned to this bin (1):
- pp3c24_4940v3.1

MapMan bin: DNA damage response > homologous recombination repair (HR) > Smc5-Smc6 complex > NSE2-SMC5-SMC6 subcomplex > component SMC5
Identifier: 14.3.4.1.1
Parent bin: DNA damage response > homologous recombination repair (HR) > Smc5-Smc6 complex > NSE2-SMC5-SMC6 subcomplex
